Adenosylcobalamin biosynthesis in Mycobacterium marinum M

Class: Cofactor biosynthesis. Proteins placed by automatic annotation (unreviewed entries).

Sub-pathway: cob(II)yrinate a,c-diamide from precorrin-2 (aerobic route)
Step 9 of 10: hydrogenobyrinic acid a,c-diamide synthase (glutamine-hydrolyzing) (EC 6.3.5.9). Genes: cobB (MMAR_1885, B2HKR3)
  hydrogenobyrinate + 2 L-glutamine + 2 ATP + 2 H2O = hydrogenobyrinate a,c-diamide + 2 L-glutamate + 2 ADP + 2 phosphate + 2 H(+) [RHEA:12544]

Sub-pathway: adenosylcobalamin from cob(II)yrinate a,c-diamide
Step 2 of 7: corrinoid adenosyltransferase (EC 2.5.1.17). Genes: MMAR_4084 (B2HQJ9)
  2 cob(II)yrinate a,c diamide + reduced [electron-transfer flavoprotein] + 2 ATP = 2 adenosylcob(III)yrinate a,c-diamide + 2 triphosphate + oxidized [electron-transfer flavoprotein] + 3 H(+) [RHEA:11528]
  2 cob(II)alamin + reduced [electron-transfer flavoprotein] + 2 ATP = 2 adenosylcob(III)alamin + 2 triphosphate + oxidized [electron-transfer flavoprotein] + 3 H(+) [RHEA:28671]
Step 5 of 7: adenosylcobinamide-phosphate guanylyltransferase (EC 2.7.7.62); adenosylcobinamide kinase (EC 2.7.1.156). Genes: cobU (MMAR_3251, B2HGX5)
  adenosylcob(III)inamide phosphate + GTP + H(+) = adenosylcob(III)inamide-GDP + diphosphate [RHEA:22712]
  adenosylcob(III)inamide + ATP = adenosylcob(III)inamide phosphate + ADP + H(+) [RHEA:15769]
  adenosylcob(III)inamide + GTP = adenosylcob(III)inamide phosphate + GDP + H(+) [RHEA:15765]

Not placed at a step:
Other members. Genes: cobH (MMAR_3045, B2HF64), cobI (MMAR_3046, B2HF65), cobK (MMAR_3052, B2HFS5), cobM (MMAR_3053, B2HFS6), cobL (MMAR_3054, B2HFS7), cobD (MMAR_3311, B2HHN9)
